Clusters of the STRING functional association network
Organism: Bradyrhizobium elkanii

Mostly uncharacterized, incl. Calcium ion binding, and Porin activity: KIU54600.1, KIU51942.1, KIU51779.1, KIU51780.1, KIU50909.1, KIU50623.1, KIU50112.1, KIU49521.1, KIU49256.1, KIU49257.1, KIU48583.1, KIU47975.1, KIU47976.1, KIU48029.1, KIU48118.1, KIU48119.1, KIU47601.1, KIU46811.1, KIU45901.1, KIU45921.1, KIU45922.1, KIU45411.1, KIU45412.1, KIU45413.1, KIU44636.1, KIU44637.1, KIU44986.1, KIU44716.1, KIU44717.1, KIU44747.1, KIU44779.1, KIU44942.1, KIU43825.1, KIU43863.1, KIU43882.1, KIU44266.1, KIU44267.1, KIU43883.1, KIU43884.1, KIU44021.1, KIU44292.1, KIU44308.1, KIU44108.1, KIU42869.1, KIU42990.1, KIU43004.1, KIU43122.1, KIU43224.1, KIU43399.1, KIU43636.1
Mostly uncharacterized, incl. Bacterial periplasmic substrate-binding proteins, and Primary alcohol metabolic process: KIU51779.1, KIU51780.1, KIU50909.1, KIU50623.1, KIU50112.1, KIU49521.1, KIU49256.1, KIU49257.1, KIU48583.1, KIU48029.1, KIU48118.1, KIU48119.1, KIU47601.1, KIU46811.1, KIU45901.1, KIU45921.1, KIU45922.1, KIU44636.1, KIU44637.1, KIU44986.1, KIU44716.1, KIU44717.1, KIU44942.1, KIU43825.1, KIU44266.1, KIU44267.1, KIU43883.1, KIU43884.1, KIU44021.1, KIU44292.1, KIU44308.1, KIU44108.1, KIU42869.1, KIU42990.1, KIU43004.1, KIU43122.1, KIU43224.1, KIU43399.1
Mostly uncharacterized, incl. Bacterial periplasmic substrate-binding proteins, and Mannosyltransferase activity: KIU51779.1, KIU51780.1, KIU50909.1, KIU50623.1, KIU50112.1, KIU49521.1, KIU49256.1, KIU49257.1, KIU48583.1, KIU48029.1, KIU48118.1, KIU48119.1, KIU47601.1, KIU46811.1, KIU45901.1, KIU45921.1, KIU45922.1, KIU44986.1, KIU44716.1, KIU44717.1, KIU44942.1, KIU43825.1, KIU44266.1, KIU44267.1, KIU43883.1, KIU43884.1, KIU44308.1, KIU44108.1, KIU42990.1, KIU43004.1, KIU43122.1, KIU43224.1, KIU43399.1
Mostly uncharacterized, incl. Bacterial periplasmic substrate-binding proteins, and Fatty acid desaturase domain: KIU50909.1, KIU50623.1, KIU50112.1, KIU49521.1, KIU49256.1, KIU49257.1, KIU48583.1, KIU48029.1, KIU48118.1, KIU48119.1, KIU47601.1, KIU46811.1, KIU45901.1, KIU45921.1, KIU45922.1, KIU44942.1, KIU43825.1, KIU44266.1, KIU44267.1, KIU43883.1, KIU43884.1, KIU44308.1, KIU44108.1, KIU42990.1, KIU43004.1, KIU43122.1, KIU43224.1, KIU43399.1
Mostly uncharacterized, incl. Fatty acid desaturase domain, and Long-chain fatty acid transporter activity: KIU50909.1, KIU50623.1, KIU50112.1, KIU49521.1, KIU49256.1, KIU49257.1, KIU48583.1, KIU48029.1, KIU48118.1, KIU48119.1, KIU46811.1, KIU45901.1, KIU45921.1, KIU45922.1, KIU44942.1, KIU43825.1, KIU42990.1, KIU43004.1, KIU43122.1, KIU43224.1, KIU43399.1
Mostly uncharacterized, incl. Long-chain fatty acid transporter activity, and LexA-like: KIU50909.1, KIU50623.1, KIU50112.1, KIU49521.1, KIU49256.1, KIU49257.1, KIU48583.1, KIU48029.1, KIU46811.1, KIU45901.1, KIU44942.1, KIU43825.1, KIU42990.1, KIU43004.1, KIU43224.1, KIU43399.1
Mostly uncharacterized, incl. Long-chain fatty acid transporter activity, and LexA-like: KIU50909.1, KIU50623.1, KIU50112.1, KIU49521.1, KIU48029.1, KIU46811.1, KIU44942.1, KIU43825.1, KIU42990.1, KIU43224.1, KIU43399.1
Mixed, incl. Long-chain fatty acid transporter activity, and NMT1-like family: KIU50623.1, KIU49521.1, KIU48029.1, KIU46811.1, KIU43224.1
Mixed, incl. DNA strand exchange activity, and Sigma-70 factor, region 1.1 superfamily: KIU44636.1, KIU44637.1, KIU44021.1, KIU44292.1, KIU42869.1
Mixed, incl. Tlde1 domain, and EF-hand, calcium binding motif: KIU54600.1, KIU51942.1, KIU47975.1, KIU47976.1, KIU45411.1, KIU45412.1, KIU45413.1, KIU44747.1, KIU44779.1, KIU43863.1, KIU43882.1, KIU43636.1
Mixed, incl. Tlde1 domain, and EF-hand, calcium binding motif: KIU51942.1, KIU47975.1, KIU47976.1, KIU44747.1, KIU44779.1, KIU43882.1, KIU43636.1
Mixed, incl. Pirin, and Putative lumazine-binding: KIU53066.1, KIU50377.1, KIU50378.1, KIU50434.1, KIU50379.1, KIU50058.1, KIU50070.1, KIU49828.1, KIU45879.1, KIU46053.1
Mixed, incl. Pirin, and 6-aminohexanoate-dimer hydrolase activity: KIU50377.1, KIU50378.1, KIU50434.1, KIU50379.1, KIU50058.1
Mixed, incl. Putative lumazine-binding, and Six-hairpin glycosidase superfamily: KIU53066.1, KIU50070.1, KIU49828.1, KIU45879.1, KIU46053.1
Mixed, incl. Proteasomal protein catabolic process, and Sugar transport: KIU48737.1, glpK, ndvA, KIU47378.1, cbbX
Mostly uncharacterized, incl. Membrane-associated, eicosanoid/glutathione metabolism (MAPEG) protein, and Sulfite exporter TauE/SafE: KIU54268.1, KIU52740.1, KIU49846.1, nhaA, KIU48008.1, KIU47596.1, KIU47172.1, KIU47305.1, KIU47348.1, KIU46913.1, KIU45755.1, KIU46001.1, bfr, KIU44961.1, KIU44604.1, KIU44605.1, KIU44657.1, KIU44659.1, KIU44660.1, KIU44661.1, KIU43917.1, KIU43935.1, KIU44280.1, KIU44229.1, KIU43146.1, KIU43269.1, KIU43480.1, KIU43481.1
Mostly uncharacterized, incl. Sulfite exporter TauE/SafE, and CHAT domain: KIU54268.1, KIU52740.1, KIU49846.1, nhaA, KIU48008.1, KIU47596.1, KIU47172.1, KIU47305.1, KIU47348.1, KIU46913.1, KIU45755.1, KIU46001.1, KIU44657.1, KIU44659.1, KIU44660.1, KIU44661.1, KIU43917.1, KIU43269.1, KIU43480.1, KIU43481.1
Mixed, incl. Sulfite exporter TauE/SafE, and Golgi apparatus protein 1: KIU49846.1, KIU48008.1, KIU47172.1, KIU47305.1, KIU47348.1, KIU46913.1, KIU45755.1, KIU46001.1, KIU44657.1, KIU44659.1, KIU44660.1, KIU44661.1, KIU43917.1, KIU43269.1
Mixed, incl. Golgi apparatus protein 1, and Toxin biosynthetic process: KIU48008.1, KIU47348.1, KIU46913.1, KIU45755.1, KIU46001.1, KIU43917.1
Mixed, incl. Ferritin-like domain, and BFD-like [2Fe-2S]-binding domain: bfr, KIU44961.1, KIU44604.1, KIU44605.1, KIU43146.1
Mostly uncharacterized, incl. Heme oxygenase (decyclizing) activity, and Oligosaccharide biosynthetic process: KIU53845.1, KIU51428.1, KIU50584.1, KIU50374.1, KIU50023.1, KIU50037.1, KIU50038.1, KIU50106.1, KIU50172.1, KIU49770.1, KIU49863.1, KIU49556.1, KIU49628.1, KIU49203.1, KIU49229.1, KIU49321.1, KIU49262.1, KIU48998.1, KIU48999.1, KIU48942.1, KIU48633.1, KIU47571.1, KIU47652.1, KIU47195.1, KIU47375.1, KIU47308.1, KIU46925.1, KIU46700.1, KIU46839.1, KIU46884.1, KIU46885.1, KIU46901.1, KIU46229.1, KIU45859.1, KIU45490.1, KIU44991.1, KIU44918.1, KIU43894.1, KIU43931.1, KIU43932.1, KIU44043.1, KIU42998.1, KIU43009.1, KIU43183.1, KIU43323.1, KIU43324.1, KIU43325.1, KIU43612.1, KIU43326.1, KIU43359.1, KIU43427.1, KIU43642.1, KIU43530.1, KIU43531.1
Mostly uncharacterized, incl. Heme oxygenase (decyclizing) activity, and Alkaline-phosphatase-like, core domain superfamily: KIU53845.1, KIU51428.1, KIU50584.1, KIU50374.1, KIU50023.1, KIU50037.1, KIU50038.1, KIU50106.1, KIU50172.1, KIU49770.1, KIU49863.1, KIU49556.1, KIU49628.1, KIU49203.1, KIU49229.1, KIU49321.1, KIU49262.1, KIU48633.1, KIU47571.1, KIU47652.1, KIU47195.1, KIU47375.1, KIU47308.1, KIU46925.1, KIU46700.1, KIU46839.1, KIU46884.1, KIU46885.1, KIU46901.1, KIU46229.1, KIU45490.1, KIU44991.1, KIU44918.1, KIU43894.1, KIU43931.1, KIU43932.1, KIU44043.1, KIU42998.1, KIU43009.1, KIU43183.1, KIU43323.1, KIU43324.1, KIU43325.1, KIU43612.1, KIU43326.1, KIU43359.1, KIU43427.1
Mostly uncharacterized, incl. Alkaline-phosphatase-like, core domain superfamily, and Glycosyltransferase Family 4: KIU50584.1, KIU50023.1, KIU50106.1, KIU50172.1, KIU49770.1, KIU49556.1, KIU49628.1, KIU49203.1, KIU49229.1, KIU48633.1, KIU47571.1, KIU47195.1, KIU47375.1, KIU46925.1, KIU46700.1, KIU46884.1, KIU46885.1, KIU46229.1, KIU45490.1, KIU44991.1, KIU44918.1, KIU43894.1, KIU43932.1, KIU44043.1, KIU43009.1, KIU43183.1, KIU43323.1, KIU43324.1, KIU43325.1, KIU43612.1, KIU43326.1, KIU43359.1, KIU43427.1
Mostly uncharacterized, incl. Alkaline-phosphatase-like, core domain superfamily, and Glycosyltransferase Family 4: KIU50584.1, KIU50023.1, KIU49770.1, KIU49556.1, KIU49628.1, KIU49229.1, KIU47571.1, KIU47195.1, KIU47375.1, KIU46884.1, KIU46885.1, KIU46229.1, KIU45490.1, KIU44991.1, KIU44918.1, KIU43894.1, KIU43932.1, KIU44043.1, KIU43009.1, KIU43183.1, KIU43323.1, KIU43324.1, KIU43325.1, KIU43612.1, KIU43326.1, KIU43359.1, KIU43427.1
Mixed, incl. Glycosyltransferase Family 4, and Type I phosphodiesterase/nucleotide pyrophosphatase/phosphate transferase: KIU50023.1, KIU47571.1, KIU47375.1, KIU45490.1, KIU44991.1, KIU43894.1, KIU43009.1, KIU43323.1, KIU43324.1, KIU43325.1, KIU43612.1
Mixed, incl. Type I phosphodiesterase/nucleotide pyrophosphatase/phosphate transferase, and methionyl-tRNA formyltransferase activity: KIU50023.1, KIU47571.1, KIU44991.1, KIU43894.1, KIU43009.1, KIU43323.1
Mostly uncharacterized, incl. FecR protein, and D-alanine--D-alanine ligase, C-terminal: KIU50584.1, KIU49770.1, KIU49556.1, KIU49628.1, KIU46884.1, KIU46885.1, KIU46229.1, KIU43932.1, KIU44043.1, KIU43183.1, KIU43359.1
Mixed, incl. LTXXQ motif family protein, and BioF2-like, acetyltransferase domain: KIU49556.1, KIU49628.1, KIU46229.1, KIU43932.1, KIU43359.1
Peptidyl-proline modification, and FKBP-type peptidyl-prolyl cis-trans isomerase: KIU48636.1, ppiB, KIU48419.1, KIU44992.1, KIU43578.1
Mixed, incl. ROK family, and Carbohydrate-selective porin OprB: KIU51428.1, KIU50374.1, KIU47652.1, KIU46839.1, KIU46901.1, KIU42998.1
Mixed, incl. Positive regulation of ATP-dependent activity, and MotA/TolQ/ExbB proton channel: KIU48998.1, KIU48999.1, KIU48942.1, KIU45859.1, KIU43642.1, KIU43530.1, KIU43531.1
Putative Tad-like Flp pilus-assembly, and TadE-like: KIU44727.1, KIU44728.1, KIU44994.1, KIU44729.1, KIU44730.1
Mixed, incl. Fluoride transmembrane transport, and O-Antigen ligase: KIU51075.1, KIU49477.1, KIU49253.1, KIU49320.1, KIU47607.1, KIU45805.1
Mixed, incl. SnoaL-like domain, and Glyoxalase/Bleomycin resistance protein/Dioxygenase superfamily: KIU50163.1, KIU45503.1, KIU43142.1, KIU43143.1, KIU43304.1, KIU43306.1
Protein secretion by the type II secretion system, and Bacterial secretion system: KIU53119.1, KIU53107.1, KIU53108.1, KIU51766.1, KIU51767.1, KIU51768.1, KIU51769.1, KIU51770.1, KIU51771.1, KIU51054.1, KIU51055.1, KIU51056.1, KIU51093.1, KIU51057.1, KIU51094.1, KIU51058.1, gspG, KIU51060.1, KIU51061.1, KIU51095.1, KIU45491.1, KIU45571.1, KIU45495.1, KIU45496.1, KIU45497.1, KIU45498.1, KIU45499.1, KIU45500.1, KIU45501.1, KIU44987.1, KIU44718.1
Mixed, incl. Protein secretion by the type II secretion system, and Type II secretion system (T2SS), protein K: KIU51766.1, KIU51767.1, KIU51768.1, KIU51769.1, KIU51770.1, KIU51771.1, KIU51054.1, KIU51055.1, KIU51056.1, KIU51093.1, KIU51057.1, KIU51094.1, KIU51058.1, gspG, KIU51060.1, KIU51061.1, KIU51095.1, KIU45491.1, KIU45571.1, KIU45495.1, KIU45496.1, KIU45497.1, KIU45498.1, KIU45499.1, KIU45500.1
Mixed, incl. Prokaryotic N-terminal methylation motif, and Fimbrial assembly protein (PilN): KIU51766.1, KIU51767.1, KIU51768.1, KIU51769.1, KIU51770.1, KIU51771.1, KIU51095.1, KIU45491.1, KIU45571.1, KIU45495.1, KIU45496.1, KIU45497.1, KIU45498.1, KIU45499.1, KIU45500.1
Prokaryotic N-terminal methylation motif, and Fimbrial assembly protein (PilN): KIU51766.1, KIU51767.1, KIU51768.1, KIU51771.1, KIU45491.1, KIU45496.1, KIU45499.1, KIU45500.1
Mixed, incl. Pilin-like, and Type II secretion system GspF domain superfamily: KIU51056.1, KIU51093.1, KIU51058.1, gspG, KIU51060.1, KIU51061.1
Mixed, incl. PmbA/TldA metallopeptidase domain 1, and Transmembrane secretion effector: KIU50071.1, KIU49209.1, KIU48077.1, KIU48081.1, tldD, KIU46722.1, KIU46723.1, KIU43177.1, KIU43237.1, KIU43238.1, KIU43240.1, KIU43241.1, KIU43242.1, KIU43478.1, KIU43479.1
